Glutathione metabolism in Alcanivorax nanhaiticus

Class: Sulfur metabolism. Proteins placed by automatic annotation (unreviewed entries).

Member: glutathione gamma-glutamate hydrolase (EC 3.4.19.13); gamma-glutamyltransferase (EC 2.3.2.2). Genes: Y5S_02698 (A0A095TP46)
  an S-substituted glutathione + H2O = an S-substituted L-cysteinylglycine + L-glutamate [RHEA:59468]
  glutathione + H2O = L-cysteinylglycine + L-glutamate [RHEA:28807]
  an N-terminal (5-L-glutamyl)-[peptide] + an alpha-amino acid = 5-L-glutamyl amino acid + an N-terminal L-alpha-aminoacyl-[peptide] [RHEA:23904]
